Fatty acids biosynthesis in Bacterioplanoides SCSIO 12839

Genome GCF_024397975.1 (Gammaproteobacteria); 13 of 15 orthologous groups present.

- AccA, Acetyl-CoA carboxylase alpha subunit (COG0825; EC 6.4.1.2): KFF03_RS10715 (WP_255856893.1, 1630 aa)
  hydrogencarbonate + acetyl-CoA + ATP = malonyl-CoA + ADP + phosphate + H(+)
- AccB, Biotin carboxyl carrier protein (COG0511): KFF03_RS09900 (WP_255856729.1, 424 aa), KFF03_RS13030 (WP_255857359.1, 592 aa)
- AccD, Acetyl-CoA carboxylase beta subunit (COG0777; EC 6.4.1.2): KFF03_RS10715 (WP_255856893.1, 1630 aa)
  hydrogencarbonate + acetyl-CoA + ATP = malonyl-CoA + ADP + phosphate + H(+)
- FabD, Malonyl CoA-acyl carrier protein transacylase (COG0331; EC 2.3.1.39): KFF03_RS08530 (WP_255860661.1, 314 aa)
  holo-[ACP] + malonyl-CoA = malonyl-[ACP] + CoA
- FabH, 3-oxoacyl-[acyl-carrier-protein] synthase III (COG0332; EC 2.3.1.41;EC 2.3.1.180): KFF03_RS03020 (WP_255858813.1, 372 aa)
  a fatty acyl-[ACP] + malonyl-[ACP] + H(+) = a 3-oxoacyl-[ACP] + holo-[ACP] + CO2; malonyl-[ACP] + acetyl-CoA + H(+) = 3-oxobutanoyl-[ACP] + CO2 + CoA
- FabG, 3-oxoacyl-[acyl-carrier-protein] reductase (COG1028; EC 1.1.1.100): KFF03_RS01395 (WP_255858490.1, 256 aa), KFF03_RS02845 (WP_255858768.1, 243 aa), KFF03_RS06165 (WP_255859730.1, 258 aa), KFF03_RS06865 (WP_255860098.1, 252 aa), KFF03_RS07070 (WP_255860166.1, 245 aa), KFF03_RS07200 (WP_255860234.1, 472 aa), KFF03_RS08535 (WP_255860662.1, 247 aa), KFF03_RS08970 (WP_255860772.1, 248 aa), KFF03_RS12285 (WP_255857215.1, 241 aa), KFF03_RS16525 (WP_255858026.1, 294 aa)
  a (3R)-hydroxyacyl-[ACP] + NADP(+) = a 3-oxoacyl-[ACP] + NADPH + H(+)
- FabA, 3-hydroxymyristoyl/3-hydroxydecanoyl-[acyl carrier protein] dehydratase (COG0764; EC 4.2.1.59): KFF03_RS03015 (WP_255858811.1, 171 aa), KFF03_RS03980 (WP_255860832.1, 152 aa)
  a (3R)-hydroxyacyl-[ACP] = a (2E)-enoyl-[ACP] + H2O
- FabB, 3-oxoacyl-[acyl-carrier-protein] synthase (COG0304; EC 2.3.1.41): KFF03_RS08545 (WP_255860664.1, 413 aa), KFF03_RS10160 (WP_255856780.1, 573 aa), KFF03_RS10710 (WP_255856892.1, 403 aa)
  a fatty acyl-[ACP] + malonyl-[ACP] + H(+) = a 3-oxoacyl-[ACP] + holo-[ACP] + CO2
- PaaJ, Acetyl-CoA acetyltransferase (COG0183; EC 2.3.1.9): KFF03_RS04390 (WP_255859140.1, 395 aa), KFF03_RS06990 (WP_255860144.1, 395 aa), KFF03_RS07205 (WP_255860236.1, 430 aa), KFF03_RS16835 (WP_255858082.1, 397 aa)
  2 acetyl-CoA = acetoacetyl-CoA + CoA
- FadB, 3-hydroxyacyl-CoA dehydrogenase (COG1250; EC 1.1.1.35): KFF03_RS06985 (WP_255860143.1, 715 aa)
  a (3S)-3-hydroxyacyl-CoA + NAD(+) = a 3-oxoacyl-CoA + NADH + H(+)
- CaiD, Enoyl-CoA hydratase/carnithine racemase (COG1024; EC 4.2.1.17;EC 4.2.1.149): KFF03_RS00080 (WP_255858253.1, 284 aa), KFF03_RS02420 (WP_255858684.1, 244 aa), KFF03_RS02905 (WP_255858780.1, 262 aa), KFF03_RS04885 (WP_255859300.1, 271 aa), KFF03_RS06985 (WP_255860143.1, 715 aa), KFF03_RS07005 (WP_255860148.1, 323 aa), KFF03_RS07075 (WP_255860168.1, 365 aa), KFF03_RS10265 (WP_255856801.1, 278 aa), KFF03_RS11000 (WP_255856965.1, 251 aa), KFF03_RS16515 (WP_255858024.1, 273 aa), KFF03_RS16530 (WP_255858027.1, 238 aa), KFF03_RS17120 (WP_255858136.1, 262 aa)
  (1) a 4-saturated-(3S)-3-hydroxyacyl-CoA = a (3E)-enoyl-CoA + H2O. (2) a (3S)-3-hydroxyacyl-CoA = a (2E)-enoyl-CoA + H2O; (R)-carnitinyl-CoA = crotonobetainyl-CoA + H2O
- CaiA, Acyl-CoA dehydrogenase (COG1960; EC 1.3.99.-): KFF03_RS01375 (WP_255858486.1, 408 aa), KFF03_RS03740 (WP_255858981.1, 589 aa), KFF03_RS04435 (WP_255859155.1, 601 aa), KFF03_RS04440 (WP_255859157.1, 596 aa), KFF03_RS11030 (WP_255856973.1, 444 aa), KFF03_RS11035 (WP_255856974.1, 406 aa), KFF03_RS12135 (WP_255860911.1, 602 aa), KFF03_RS16280 (WP_255857980.1, 581 aa), KFF03_RS16510 (WP_255858023.1, 385 aa), KFF03_RS17125 (WP_255858137.1, 605 aa)
- AcpP, Acyl carrier protein (COG0236): KFF03_RS08540 (WP_255860663.1, 77 aa), KFF03_RS16145 (WP_255857953.1, 431 aa)
Not found in this genome: AccC (COG0439), FabI (COG0623)
